EMBL GEMs Friedmanniella luteola DSM 21741: Arginine and proline metabolism
Organism: Friedmanniella luteola DSM 21741
30 reactions and 24 genes.
The model file names no subsystems; reactions are grouped by the subsystem or pathway that their identifiers have in BiGG, VMH, KEGG or MetaCyc, so a group may be only a fragment of its pathway.

reaction | equation | compartment | EC | gene rule | PMID
ACODA: Acetylornithine deacetylase | N2-Acetyl-L-ornithine + H2O => Acetate + Ornithine | cytosol | 3.5.1.16 | WP_091414543.1 | -
OCBT: Ornithine carbamoyltransferase | Carbamoyl phosphate + Ornithine <=> L-Citrulline + H+ + Phosphate | cytosol | 2.1.3.3 | WP_091411409.1 | -
ARGSS: Argininosuccinate synthase | L-Aspartate + ATP + L-Citrulline => AMP + N(omega)-(L-Arginino)succinate + H+ + Diphosphate | cytosol | 6.3.4.5 | WP_091411414.1 | -
ARGSL: Argininosuccinate lyase | N(omega)-(L-Arginino)succinate <=> L-Arginine + Fumarate | cytosol | 4.3.2.1 | WP_091416905.1 | -
ORNTA: Ornithine transaminase | 2-Oxoglutarate + Ornithine => L-Glutamate + L-Glutamate 5-semialdehyde | cytosol | 2.6.1.13 | WP_091415543.1 | -
G5SADs: L-glutamate 5-semialdehyde dehydratase (spontaneous) | L-Glutamate 5-semialdehyde => 1-Pyrroline-5-carboxylate + H+ + H2O | cytosol | - | none (spontaneous) | -
P5CD: 1-pyrroline-5-carboxylate dehydrogenase | 1-Pyrroline-5-carboxylate + 2 H2O + NAD+ => L-Glutamate + H+ + NADH | cytosol | 1.5.1.12 | WP_091413172.1 | -
ACGS: N-acetylglutamate synthase | Acetyl-CoA + L-Glutamate => N-Acetyl-L-glutamate + CoA + H+ | cytosol | 2.3.1.1 | WP_091411404.1 | -
ACGK: Acetylglutamate kinase | N-Acetyl-L-glutamate + ATP => N-Acetyl-L-glutamyl 5-phosphate + ADP | cytosol | 2.7.2.8 | WP_091411405.1 | -
AGPR: N-acetyl-g-glutamyl-phosphate reductase | N-Acetyl-L-glutamate 5-semialdehyde + NADP+ + Phosphate <=> N-Acetyl-L-glutamyl 5-phosphate + H+ + NADPH | cytosol | 1.2.1.38 | WP_091411400.1 | -
ACOTA: Acetylornithine transaminase | N2-Acetyl-L-ornithine + 2-Oxoglutarate <=> N-Acetyl-L-glutamate 5-semialdehyde + L-Glutamate | cytosol | 2.6.1.11 | WP_091411407.1 | -
NACODA: N-acetylornithine deacetylase | N-Acetyl-L-glutamate 5-semialdehyde + H2O => Acetate + L-Glutamate 5-semialdehyde | cytosol | - | WP_091414543.1 | -
GLU5K: Glutamate 5-kinase | ATP + L-Glutamate => ADP + L-Glutamate 5-phosphate | cytosol | 2.7.2.11 | WP_091413929.1 | -
G5SD: Glutamate-5-semialdehyde dehydrogenase | L-Glutamate 5-phosphate + H+ + NADPH => L-Glutamate 5-semialdehyde + NADP+ + Phosphate | cytosol | 1.2.1.41 | WP_091413923.1 | -
G5SD2: Glutamate 5 semialdehyde dehydrogenase | L-Glutamate 5-phosphate + H+ + NADH => L-Glutamate 5-semialdehyde + NAD+ + Phosphate | cytosol | 1.2.1.41 | WP_091413923.1 | -
UNK3: 2-keto-4-methylthiobutyrate transamination | L-Glutamate + 2-keto-4-methylthiobutyrate => 2-Oxoglutarate + L-Methionine | cytosol | 2.6.1.5, 2.6.1.57 | WP_091414800.1 | -
ABTA: 4-aminobutyrate transaminase | 4-Aminobutanoate + 2-Oxoglutarate => L-Glutamate + Succinic semialdehyde | cytosol | 2.6.1.19 | WP_091414245.1 or WP_091418107.1 | -
SSALx: Succinate-semialdehyde dehydrogenase (NAD) | H2O + NAD+ + Succinic semialdehyde => 2 H+ + NADH + Succinate | cytosol | 1.2.1.24 | WP_091412665.1 or WP_091415296.1 | -
SSALy: Succinate-semialdehyde dehydrogenase (NADP) | H2O + NADP+ + Succinic semialdehyde => 2 H+ + NADPH + Succinate | cytosol | 1.2.1.79 | WP_091415296.1 | -
PTRCTA: Putrescine Transaminase | 2-Oxoglutarate + Putrescine => 4-Aminobutanal + L-Glutamate | cytosol | 2.6.1.82 | - | -
ABUTD: Aminobutyraldehyde dehydrogenase | 4-Aminobutanal + H2O + NAD+ => 4-Aminobutanoate + 2 H+ + NADH | cytosol | 1.2.1.3 | WP_091416154.1 | -
P5CR: Pyrroline-5-carboxylate reductase | 1-Pyrroline-5-carboxylate + 2 H+ + NADPH => NADP+ + L-Proline | cytosol | 1.5.1.2 | WP_091416481.1 | -
PROD2: Proline dehydrogenase | FAD + L-Proline => 1-Pyrroline-5-carboxylate + FADH2 + H+ | cytosol | 1.5.99.8 | WP_091413173.1 | -
P5CRx: Pyrroline-5-carboxylate reductase(nadh) | 1-Pyrroline-5-carboxylate + 2 H+ + NADH => NAD+ + L-Proline | cytosol | 1.5.99.8 | WP_091416481.1 | -
AMPTASEPG: Aminopeptidase (pro-gly) | H2O + L-Prolinylglycine => Glycine + L-Proline | cytosol | - | WP_091410626.1 | -
CBPS: Carbamoyl-phosphate synthase (glutamine-hydrolysing) | 2 ATP + L-Glutamine + H2O + Bicarbonate => 2 ADP + Carbamoyl phosphate + L-Glutamate + 2 H+ + Phosphate | cytosol | 6.3.5.5 | WP_091412897.1 or WP_091412899.1 | -
MTRK: 5-methylthioribose kinase | 5-Methylthio-D-ribose + ATP => ADP + H+ + 5-Methylthio-5-deoxy-D-ribose 1-phosphate | cytosol | 2.7.1.100 | WP_091412831.1 | -
MTRI: 5-methylthioribose-1-phosphate isomerase | 5-Methylthio-5-deoxy-D-ribose 1-phosphate <=> 5-Methylthio-5-deoxy-D-ribulose 1-phosphate | cytosol | 5.3.1.23 | WP_091412831.1 | -
MDRPD: 5-Methylthio-5-deoxy-D-ribulose 1-phosphate dehydratase | 5-Methylthio-5-deoxy-D-ribulose 1-phosphate => H2O + 2,3-diketo-5-methylthio-1-phosphopentane | cytosol | 4.2.1.109 | - | -
DKMPPD2: 2 3 diketo 5 methylthio 1 phosphopentane degradation reaction | 3 H2O + 2,3-diketo-5-methylthio-1-phosphopentane => Formate + 6 H+ + Phosphate + 2-keto-4-methylthiobutyrate | cytosol | - | - | -

Genes: WP_091414245.1, WP_091418107.1, WP_091416154.1, WP_091411405.1, WP_091411404.1, WP_091414543.1, WP_091411407.1, WP_091411400.1, WP_091410626.1, WP_091416905.1, WP_091411414.1, WP_091412897.1, WP_091412899.1, WP_091413923.1, WP_091413929.1, WP_091412831.1, WP_091411409.1, WP_091415543.1, WP_091413172.1, WP_091416481.1, WP_091413173.1, WP_091412665.1, WP_091415296.1, WP_091414800.1